EMBL GEMs Nodularia spumigena CCY9414: Amino Acid Metabolism
Organism: Nodularia spumigena CCY9414
3 reactions and 4 genes.
The model file names no subsystems; reactions are grouped by the subsystem or pathway that their identifiers have in BiGG, VMH, KEGG or MetaCyc, so a group may be only a fragment of its pathway.

- ATP + CoA + Indole 3 acetate => AMP + Diphosphate + S-2-(indol-3-yl)acetyl-CoA in the cytosol. Phenylacetate-CoA ligase (indoleacetate), encoded by WP_006197601.1.
- L-Glutamate 5-semialdehyde + H2O + NAD+ => L-Glutamate + 2 H+ + NADH in the cytosol. PUTA3 (EC 1.2.1.88), encoded by WP_006198289.1.
- N2-Acetyl-L-ornithine + L-Glutamate <=> N-Acetyl-L-glutamate + Ornithine in the cytosol. Ornithine transacetylase (EC 2.3.1.35), encoded by WP_006198792.1 or WP_017803951.1.

Genes: WP_006198792.1, WP_017803951.1, WP_006197601.1, WP_006198289.1